Menaquinone biosynthesis in Skermanella aerolata

Class: Quinol/quinone metabolism. Proteins placed by automatic annotation (unreviewed entries).

Sub-pathway: menaquinol from 1,4-dihydroxy-2-naphthoate
Step 2 of 2: demethylmenaquinone methyltransferase (EC 2.1.1.163); 2-methoxy-6-polyprenyl-1,4-benzoquinol methylase (EC 2.1.1.201). Genes: ubiE (SAE02_26150, A0A512DPQ7)
  a 2-demethylmenaquinol + S-adenosyl-L-methionine = a menaquinol + S-adenosyl-L-homocysteine + H(+) [RHEA:42640]
  a 2-methoxy-6-(all-trans-polyprenyl)benzene-1,4-diol + S-adenosyl-L-methionine = a 5-methoxy-2-methyl-3-(all-trans-polyprenyl)benzene-1,4-diol + S-adenosyl-L-homocysteine + H(+) [RHEA:28286]
